MapMan bin: Phytohormone action > gibberellin > perception and signal transduction > substrate adaptor of SCF ubiquitin ligase (SLY)
Species: Solanum tuberosum
Database: MapMan bin assignment (PLAZA 5.0)
Identifier: 11.6.2.3
Parent bin: Phytohormone action > gibberellin > perception and signal transduction

Genes assigned to this bin (3):
- LOC107059712 (F-box protein SNE-like)
- LOC102589181 (F-box protein SNE-like)
- LOC102580736 (uncharacterized LOC102580736)
